Organism: Primorskyibacter flagellatus. Proteins placed by automatic annotation (unreviewed entries).

Sub-pathway: (R)-pantoate from 3-methyl-2-oxobutanoate
Step 1 of 2: 3-methyl-2-oxobutanoate hydroxymethyltransferase (EC 2.1.2.11). Genes: panB (SAMN06295998_103128, A0A1W2AMY7)
  (6R)-5,10-methylene-5,6,7,8-tetrahydrofolate + 3-methyl-2-oxobutanoate + H2O = 2-dehydropantoate + (6S)-5,6,7,8-tetrahydrofolate [RHEA:11824]
Step 2 of 2: 2-dehydropantoate 2-reductase (EC 1.1.1.169). Genes: SAMN06295998_101523 (A0A1W1ZG85)
  (R)-pantoate + NADP(+) = 2-dehydropantoate + NADPH + H(+) [RHEA:16233]

Sub-pathway: (R)-pantothenate from (R)-pantoate and beta-alanine
Step 1 of 1: pantoate--beta-alanine ligase (AMP-forming) (EC 6.3.2.1). Genes: panC (SAMN06295998_103129, A0A1W2AMQ2)
  (R)-pantoate + beta-alanine + ATP = (R)-pantothenate + AMP + diphosphate + H(+) [RHEA:10912]

Pathway: (R)-pantothenate biosynthesis (cofactor biosynthesis) in Primorskyibacter flagellatus.
